One subsystem of Lelliottia_amnigena_S20_bc20__testmultiplegenomes_RAST_fbamodel_SEED_model (TheMEMOLab/SalmonMicrobialGenomeAtlas_SMGA), a genome-scale metabolic model of Lelliottia amnigena: 27 reactions and 79 genes.
The model file names no subsystems; reactions are grouped by the subsystem or pathway that their identifiers have in BiGG, VMH, KEGG or MetaCyc, so a group may be only a fragment of its pathway.

1. ATP:L-aspartate 4-phosphotransferase, EC 2.7.2.4
   ATP + L-Aspartate <-> ADP + 4-Phospho-L-aspartate  (cytosol_0)
   Genes: Lelliottia_amnigena_S20_bc20__testmultiplegenomes.RAST.CDS.5328 or Lelliottia_amnigena_S20_bc20__testmultiplegenomes.RAST.CDS.4107 or Lelliottia_amnigena_S20_bc20__testmultiplegenomes.RAST.CDS.5330 or Lelliottia_amnigena_S20_bc20__testmultiplegenomes.RAST.CDS.4752 or Lelliottia_amnigena_S20_bc20__testmultiplegenomes.RAST.CDS.5331 or Lelliottia_amnigena_S20_bc20__testmultiplegenomes.RAST.CDS.5327 or Lelliottia_amnigena_S20_bc20__testmultiplegenomes.RAST.CDS.5329 or Lelliottia_amnigena_S20_bc20__testmultiplegenomes.RAST.CDS.4106

2. L-Aspartate-4-semialdehyde:NADP+ oxidoreductase (phosphorylating), EC 1.2.1.11
   NADPH + H+ + 4-Phospho-L-aspartate -> NADP + Phosphate + L-Aspartate4-semialdehyde  (cytosol_0)
   Genes: Lelliottia_amnigena_S20_bc20__testmultiplegenomes.RAST.CDS.3720 or Lelliottia_amnigena_S20_bc20__testmultiplegenomes.RAST.CDS.3721

3. L-Homoserine:NAD+ oxidoreductase, EC 1.1.1.3
   NAD + L-Homoserine <-> NADH + H+ + L-Aspartate4-semialdehyde  (cytosol_0)
   Genes: Lelliottia_amnigena_S20_bc20__testmultiplegenomes.RAST.CDS.5331 or Lelliottia_amnigena_S20_bc20__testmultiplegenomes.RAST.CDS.5328 or Lelliottia_amnigena_S20_bc20__testmultiplegenomes.RAST.CDS.5327 or Lelliottia_amnigena_S20_bc20__testmultiplegenomes.RAST.CDS.4107 or Lelliottia_amnigena_S20_bc20__testmultiplegenomes.RAST.CDS.5329 or Lelliottia_amnigena_S20_bc20__testmultiplegenomes.RAST.CDS.4106 or Lelliottia_amnigena_S20_bc20__testmultiplegenomes.RAST.CDS.5330

4. L-Homoserine:NADP+ oxidoreductase, EC 1.1.1.3
   NADP + L-Homoserine <-> NADPH + H+ + L-Aspartate4-semialdehyde  (cytosol_0)
   Genes: Lelliottia_amnigena_S20_bc20__testmultiplegenomes.RAST.CDS.5331 or Lelliottia_amnigena_S20_bc20__testmultiplegenomes.RAST.CDS.5328 or Lelliottia_amnigena_S20_bc20__testmultiplegenomes.RAST.CDS.5327 or Lelliottia_amnigena_S20_bc20__testmultiplegenomes.RAST.CDS.4107 or Lelliottia_amnigena_S20_bc20__testmultiplegenomes.RAST.CDS.5329 or Lelliottia_amnigena_S20_bc20__testmultiplegenomes.RAST.CDS.4106 or Lelliottia_amnigena_S20_bc20__testmultiplegenomes.RAST.CDS.5330

5. ATP:(R)-glycerate 3-phosphotransferase, EC 2.7.1.31
   ATP + Glycerate -> ADP + H+ + 3-Phosphoglycerate  (cytosol_0)
   Genes: Lelliottia_amnigena_S20_bc20__testmultiplegenomes.RAST.CDS.2675

6. 3-Phospho-D-glycerate:NAD+ 2-oxidoreductase, EC 1.1.1.95
   NAD + 3-Phosphoglycerate <-> NADH + H+ + 3-Phosphonooxypyruvate  (cytosol_0)
   Genes: Lelliottia_amnigena_S20_bc20__testmultiplegenomes.RAST.CDS.2862

7. 3-Phosphoserine:2-oxoglutarate aminotransferase, EC 2.6.1.52
   2-Oxoglutarate + phosphoserine <-> L-Glutamate + 3-Phosphonooxypyruvate  (cytosol_0)
   Genes: Lelliottia_amnigena_S20_bc20__testmultiplegenomes.RAST.CDS.7615 or Lelliottia_amnigena_S20_bc20__testmultiplegenomes.RAST.CDS.7614

8. Aminoacetone:oxygen oxidoreductase(deaminating)(flavin-containing), EC 1.4.3.21, 1.4.3.4
   H2O + O2 + Aminoacetone -> NH3 + H2O2 + 2-Oxopropanal  (cytosol_0)
   Genes: Lelliottia_amnigena_S20_bc20__testmultiplegenomes.RAST.CDS.7492 or Lelliottia_amnigena_S20_bc20__testmultiplegenomes.RAST.CDS.7493 or Lelliottia_amnigena_S20_bc20__testmultiplegenomes.RAST.CDS.7494

9. ATP:L-homoserine O-phosphotransferase, EC 2.7.1.39
   ATP + L-Homoserine -> ADP + H+ + O-Phospho-L-homoserine  (cytosol_0)
   Genes: Lelliottia_amnigena_S20_bc20__testmultiplegenomes.RAST.CDS.5325 or Lelliottia_amnigena_S20_bc20__testmultiplegenomes.RAST.CDS.5326

10. O phospho L homoserine phosphate lyase adding waterL threonine forming, EC 4.2.3.1, 4.2.99.2
   H2O + O-Phospho-L-homoserine -> Phosphate + L-Threonine  (cytosol_0)
   Genes: Lelliottia_amnigena_S20_bc20__testmultiplegenomes.RAST.CDS.5323 or Lelliottia_amnigena_S20_bc20__testmultiplegenomes.RAST.CDS.5322 or Lelliottia_amnigena_S20_bc20__testmultiplegenomes.RAST.CDS.5321 or Lelliottia_amnigena_S20_bc20__testmultiplegenomes.RAST.CDS.5320 or Lelliottia_amnigena_S20_bc20__testmultiplegenomes.RAST.CDS.5324

11. L threonine ammonia lyase 2 oxobutanoate forming, EC 4.3.1.19
   L-Threonine -> NH3 + 2-Oxobutyrate  (cytosol_0)
   Genes: (Lelliottia_amnigena_S20_bc20__testmultiplegenomes.RAST.CDS.3232 or Lelliottia_amnigena_S20_bc20__testmultiplegenomes.RAST.CDS.3231) or (Lelliottia_amnigena_S20_bc20__testmultiplegenomes.RAST.CDS.4080 or Lelliottia_amnigena_S20_bc20__testmultiplegenomes.RAST.CDS.4081)

12. L-Threonine:NAD+ oxidoreductase, EC 1.1.1.103
   NAD + L-Threonine <-> NADH + H+ + L-2-Amino-acetoacetate  (cytosol_0)
   Genes: Lelliottia_amnigena_S20_bc20__testmultiplegenomes.RAST.CDS.4530 or Lelliottia_amnigena_S20_bc20__testmultiplegenomes.RAST.CDS.4531 or Lelliottia_amnigena_S20_bc20__testmultiplegenomes.RAST.CDS.4529

13. L threonine acetaldehyde lyase glycine forming, EC 4.1.2.5
   L-Threonine <-> Glycine + Acetaldehyde  (cytosol_0)
   Genes: Lelliottia_amnigena_S20_bc20__testmultiplegenomes.RAST.CDS.7709

14. glycine lipoylprotein oxidoreductase decarboxylating and acceptor aminomethylating, EC 1.4.4.2
   Glycine + H+ + Lipoylprotein -> CO2 + S-Aminomethyldihydrolipoylprotein  (cytosol_0)
   Genes: Lelliottia_amnigena_S20_bc20__testmultiplegenomes.RAST.CDS.2845 or Lelliottia_amnigena_S20_bc20__testmultiplegenomes.RAST.CDS.2847 or Lelliottia_amnigena_S20_bc20__testmultiplegenomes.RAST.CDS.2848 or Lelliottia_amnigena_S20_bc20__testmultiplegenomes.RAST.CDS.2846

15. S aminomethyldihydrolipoylprotein 6S tetrahydrofolate aminomethyltransferase ammonia forming, EC 2.1.2.10
   Tetrahydrofolate + S-Aminomethyldihydrolipoylprotein -> NH3 + 5-10-Methylenetetrahydrofolate + Dihydrolipolprotein  (cytosol_0)
   Genes: Lelliottia_amnigena_S20_bc20__testmultiplegenomes.RAST.CDS.2849 and (Lelliottia_amnigena_S20_bc20__testmultiplegenomes.RAST.CDS.2851 or Lelliottia_amnigena_S20_bc20__testmultiplegenomes.RAST.CDS.2852 or Lelliottia_amnigena_S20_bc20__testmultiplegenomes.RAST.CDS.2850)

16. dihydrolipoylprotein:NAD+ oxidoreductase, EC 1.8.1.4
   NAD + Dihydrolipolprotein <-> NADH + H+ + Lipoylprotein  (cytosol_0)
   Genes: Lelliottia_amnigena_S20_bc20__testmultiplegenomes.RAST.CDS.5097 or Lelliottia_amnigena_S20_bc20__testmultiplegenomes.RAST.CDS.5096

17. L-Allothreonine acetaldehyde-lyase, EC 4.1.2.48, 4.1.2.49, 4.1.2.5
   L-Allothreonine <-> Glycine + Acetaldehyde  (cytosol_0)
   Genes: Lelliottia_amnigena_S20_bc20__testmultiplegenomes.RAST.CDS.7709

18. Acetyl CoA glycine C acetyltransferase, EC 2.3.1.29
   Acetyl-CoA + Glycine -> CoA + L-2-Amino-acetoacetate  (cytosol_0)
   Genes: Lelliottia_amnigena_S20_bc20__testmultiplegenomes.RAST.CDS.4524 or Lelliottia_amnigena_S20_bc20__testmultiplegenomes.RAST.CDS.4526 or Lelliottia_amnigena_S20_bc20__testmultiplegenomes.RAST.CDS.4527 or Lelliottia_amnigena_S20_bc20__testmultiplegenomes.RAST.CDS.4525

19. Succinyl-CoA:glycine C-succinyl-transferase(decarboxylating), EC 2.3.1.37
   Glycine + Succinyl-CoA + H+ -> CoA + 5-Aminolevulinate + CO2  (cytosol_0)
   Genes: unknown gene

20. O phospho L serine phosphohydrolase, EC 3.1.3.3
   H2O + phosphoserine -> Phosphate + L-Serine  (cytosol_0)
   Genes: Lelliottia_amnigena_S20_bc20__testmultiplegenomes.RAST.CDS.5376

21. L-serine ammonia-lyase, EC 4.2.1.13, 4.3.1.17, 4.3.1.19
   L-Serine -> NH3 + Pyruvate  (cytosol_0)
   Genes: ((Lelliottia_amnigena_S20_bc20__testmultiplegenomes.RAST.CDS.2069 or Lelliottia_amnigena_S20_bc20__testmultiplegenomes.RAST.CDS.2693 or Lelliottia_amnigena_S20_bc20__testmultiplegenomes.RAST.CDS.2067 or Lelliottia_amnigena_S20_bc20__testmultiplegenomes.RAST.CDS.2066 or Lelliottia_amnigena_S20_bc20__testmultiplegenomes.RAST.CDS.2692 or Lelliottia_amnigena_S20_bc20__testmultiplegenomes.RAST.CDS.2068 or Lelliottia_amnigena_S20_bc20__testmultiplegenomes.RAST.CDS.2065) and (Lelliottia_amnigena_S20_bc20__testmultiplegenomes.RAST.CDS.2067 or Lelliottia_amnigena_S20_bc20__testmultiplegenomes.RAST.CDS.2693 or Lelliottia_amnigena_S20_bc20__testmultiplegenomes.RAST.CDS.2065 or Lelliottia_amnigena_S20_bc20__testmultiplegenomes.RAST.CDS.2068 or Lelliottia_amnigena_S20_bc20__testmultiplegenomes.RAST.CDS.2692 or Lelliottia_amnigena_S20_bc20__testmultiplegenomes.RAST.CDS.2066 or Lelliottia_amnigena_S20_bc20__testmultiplegenomes.RAST.CDS.2069)) or (Lelliottia_amnigena_S20_bc20__testmultiplegenomes.RAST.CDS.3231 or Lelliottia_amnigena_S20_bc20__testmultiplegenomes.RAST.CDS.3232) or (Lelliottia_amnigena_S20_bc20__testmultiplegenomes.RAST.CDS.4080 or Lelliottia_amnigena_S20_bc20__testmultiplegenomes.RAST.CDS.4081)

22. L serine hydro lyase adding 1 C indol 3 ylglycerol 3 phosphate L tryptophan and glyceraldehyde 3 phosphate forming, EC 4.2.1.20
   L-Serine + Indoleglycerol phosphate -> H2O + L-Tryptophan + Glyceraldehyde3-phosphate  (cytosol_0)
   Genes: Lelliottia_amnigena_S20_bc20__testmultiplegenomes.RAST.CDS.656 and Lelliottia_amnigena_S20_bc20__testmultiplegenomes.RAST.CDS.657

23. L serine hydro lyase adding homocysteine L cystathionine forming, EC 4.2.1.22
   L-Serine + Homocysteine <-> H2O + (2R)-2-azaniumyl-4-{[(2R)-2-azaniumyl-2-carboxylatoethyl]sulfanyl}butanoate  (cytosol_0)
   Genes: Lelliottia_amnigena_S20_bc20__testmultiplegenomes.RAST.CDS.6876 or Lelliottia_amnigena_S20_bc20__testmultiplegenomes.RAST.CDS.6874 or Lelliottia_amnigena_S20_bc20__testmultiplegenomes.RAST.CDS.6875

24. L cystathionine cysteine lyase deaminating 2 oxobutanoate forming, EC 4.4.1.1
   H2O + Cystathionine -> NH3 + L-Cysteine + 2-Oxobutyrate  (cytosol_0)
   Genes: Lelliottia_amnigena_S20_bc20__testmultiplegenomes.RAST.CDS.6880 or Lelliottia_amnigena_S20_bc20__testmultiplegenomes.RAST.CDS.6878 or Lelliottia_amnigena_S20_bc20__testmultiplegenomes.RAST.CDS.6877

25. D-serine ammonia-lyase, EC 4.3.1.18
   D-Serine -> NH3 + Pyruvate  (cytosol_0)
   Genes: Lelliottia_amnigena_S20_bc20__testmultiplegenomes.RAST.CDS.4313 or Lelliottia_amnigena_S20_bc20__testmultiplegenomes.RAST.CDS.4312

26. D Glycerate NAD plus 2 oxidoreductase, EC 1.1.1.26, 1.1.1.29, 1.1.1.81
   NAD + Glycerate <-> NADH + H+ + Hydroxypyruvate  (cytosol_0)
   Genes: Lelliottia_amnigena_S20_bc20__testmultiplegenomes.RAST.CDS.7390 or Lelliottia_amnigena_S20_bc20__testmultiplegenomes.RAST.CDS.7391 or Lelliottia_amnigena_S20_bc20__testmultiplegenomes.RAST.CDS.7389

27. choline dehydrogenase, EC 1.1.1.1
   NAD + Choline <-> NADH + H+ + Betaine aldehyde  (cytosol_0)
   Genes: Lelliottia_amnigena_S20_bc20__testmultiplegenomes.RAST.CDS.6970 or Lelliottia_amnigena_S20_bc20__testmultiplegenomes.RAST.CDS.540 or Lelliottia_amnigena_S20_bc20__testmultiplegenomes.RAST.CDS.539 or Lelliottia_amnigena_S20_bc20__testmultiplegenomes.RAST.CDS.4581 or Lelliottia_amnigena_S20_bc20__testmultiplegenomes.RAST.CDS.3363 or Lelliottia_amnigena_S20_bc20__testmultiplegenomes.RAST.CDS.535 or Lelliottia_amnigena_S20_bc20__testmultiplegenomes.RAST.CDS.4582 or Lelliottia_amnigena_S20_bc20__testmultiplegenomes.RAST.CDS.6971 or Lelliottia_amnigena_S20_bc20__testmultiplegenomes.RAST.CDS.538 or Lelliottia_amnigena_S20_bc20__testmultiplegenomes.RAST.CDS.4580 or Lelliottia_amnigena_S20_bc20__testmultiplegenomes.RAST.CDS.537 or Lelliottia_amnigena_S20_bc20__testmultiplegenomes.RAST.CDS.536

Subsystem: Glycine, serine and threonine metabolism